Organism: Oryza sativa Kitaake
Source: MapMan bin assignment (PLAZA 5.0)

Genes assigned to this bin (1):
- OsKitaake06g227900

MapMan bin: RNA biosynthesis > RNA polymerase II-dependent transcription > transcription elongation > ELONGATOR transcription elongation complex > component ELP4
Identifier: 15.3.5.2.4
Parent bin: RNA biosynthesis > RNA polymerase II-dependent transcription > transcription elongation > ELONGATOR transcription elongation complex
